Organism: Marinilactibacillus 15R, genome GCF_001895285.1 (Bacilli); 1 of 18 orthologous groups of one pathway present.

- TraF, Type IV secretion/DNA transfer system protease TraF (COG4959): BKP56_RS09610 (WP_072694870.1, 179 aa)
Not found in this genome: VirB1 (COG6031), VirB2 (COG3838), VirB3 (COG3702), VirB4 (COG3451), VirB5 (COG6032), VirB6 (COG3704), VirB7 (COG6033), VirB8 (COG3736), VirB9 (COG3504), VirB10 (COG2948), VirB11 (COG0630), VirD2 (COG3843), VirD4 (COG3505), VirJ (COG3946), TrbD (COG5268), TrbF (COG3701), TrbL (COG3846)

Pathway or system: Type IV secretion system.
